Methane metabolism in unclassified Olsenella (metagenomic species pangenome msp_1607c)
Subsystem of Gut microbiome atlas model msp_1607c, a genome-scale metabolic model of unclassified Olsenella (metagenomic species pangenome msp_1607c). It holds 4 reactions.
The model file names no subsystems; reactions are grouped by the subsystem or pathway that their identifiers have in BiGG, VMH, KEGG or MetaCyc, so a group may be only a fragment of its pathway.

1. Formate:NADP+ oxidoreductase, EC 1.2.1.43
   NADP + Formate → NADPH + CO2  (cytosol)

2. ATP:D-fructose-6-phosphate 1-phosphotransferase, EC 2.7.1.11
   ATP + D-fructose-6-phosphate → ADP + D-fructose-1,6-bisphosphate  (cytosol)

3. D-Fructose-1,6-bisphosphate 1-phosphohydrolase, EC 3.1.3.11
   H2O + D-fructose-1,6-bisphosphate → Phosphate + H+ + D-fructose-6-phosphate  (cytosol)

4. D-Fructose-1,6-bisphosphate D-glyceraldehyde-3-phosphate-lyase, EC 4.1.2.13
   D-fructose-1,6-bisphosphate ⇌ Glycerone-phosphate + Glyceraldehyde3-phosphate  (cytosol)